Organism: Nakaseomyces glabratus CBS 138. Proteins placed by automatic annotation (unreviewed entries).

Other members. Genes: CAGL0K11726g (Q6FM19), CAGL0E04400g (Q6FV65)

Pathway: selenocysteinyl-tRNA(Sec) biosynthesis (aminoacyl-trna biosynthesis) in Nakaseomyces glabratus CBS 138.
